Malonyl-CoA biosynthesis in Flavobacterium fryxellicola

Class: Lipid metabolism. Proteins placed by automatic annotation (unreviewed entries).

Sub-pathway: malonyl-CoA from acetyl-CoA
Step 1 of 1: biotin carboxylase (EC 6.3.4.14). Genes: FBFR_00315 (A0A168ABQ5)
  N(6)-biotinyl-L-lysyl-[protein] + hydrogencarbonate + ATP = N(6)-carboxybiotinyl-L-lysyl-[protein] + ADP + phosphate + H(+) [RHEA:13501]
Step 1 of 1: acetyl-CoA carboxytransferase (EC 2.1.3.15). Genes: accD (FBFR_15795, A0A167U0U8), accA (FBFR_05330, A0A167Y056)
  N(6)-carboxybiotinyl-L-lysyl-[protein] + acetyl-CoA = N(6)-biotinyl-L-lysyl-[protein] + malonyl-CoA [RHEA:54728]

Not placed at a step:
Other members. Genes: FBFR_05730 (A0A167Y2E1)
